A KEGG organism pathway
Organism: Mixta theicola (Prokaryotes > Bacteria > Enterobacteria > Mixta)
Projected from a reference pathway through KEGG orthologs, so not all of it need apply to this organism.

Reactions:
- trans-Cinnamate => cis-3-(3-Carboxyethenyl)-3,5-cyclohexadiene-1,2-diol. trans-Cinnamate + Oxygen + NADH + H+ <=> cis-3-(3-Carboxyethenyl)-3,5-cyclohexadiene-1,2-diol + NAD+ (R06783, EC 1.14.12.19). Catalysed by 3-phenylpropionate/trans-cinnamate dioxygenase ferredoxin reductase component: andAa (C7M52_00210).
- Phenylpropanoate => cis-3-(Carboxy-ethyl)-3,5-cyclo-hexadiene-1,2-diol. Phenylpropanoate + Oxygen + NADH + H+ <=> cis-3-(Carboxy-ethyl)-3,5-cyclo-hexadiene-1,2-diol + NAD+ (R06782, EC 1.14.12.19). Catalysed by 3-phenylpropionate/trans-cinnamate dioxygenase ferredoxin reductase component: andAa.
- Phenylpyruvate <=> L-Phenylalanine. L-Phenylalanine + 2-Oxoglutarate <=> Phenylpyruvate + L-Glutamate (R00694, EC 2.6.1.1, 2.6.1.57, 2.6.1.9). Catalysed by aspartate aminotransferase: aspC (C7M52_01984); histidinol-phosphate aminotransferase: hisC (C7M52_00947); aromatic-amino-acid transaminase: tyrB (C7M52_03917).
- D-Phenylalanine => Phenylpyruvate. D-Phenylalanine + H2O + Quinone <=> Phenylpyruvate + Ammonia + Hydroquinone (R01374, EC 1.4.5.1). Catalysed by D-amino-acid dehydrogenase: dadA (C7M52_01255).

Compounds on the reference map, across all species:
Pyruvate; Acetyl-CoA; Succinate; L-Phenylalanine; L-Tyrosine; Acetaldehyde; Succinyl-CoA; Fumarate; Phenylpyruvate; trans-Cinnamate; Benzoyl-CoA; Phenylacetyl-CoA; 2-Hydroxy-2,4-pentadienoate; Phenylacetaldehyde; 4-Hydroxyphenylacetate; 3-(2-Hydroxyphenyl)propanoate; trans-2-Hydroxycinnamate; alpha-Oxo-benzeneacetic acid; 3-Oxoadipyl-CoA; D-Phenylalanine; 2-Phenylacetamide; 2-Hydroxy-3-phenylpropenoate; N-Acetyl-L-phenylalanine; 4-Hydroxy-2-oxopentanoate; 3-(2,3-Dihydroxyphenyl)propanoate; Phenylacetylglutamine; 2-Hydroxy-6-oxonona-2,4-diene-1,9-dioate; Phenethylamine; 3-Hydroxyphenylacetate; Phenylacetylglycine; Phenyllactate; Phenylpropanoate; 2-Hydroxyphenylacetate; Phenylethyl alcohol; 2,6-Dihydroxyphenylacetate; Phenylacetic acid; 3-(3-Hydroxyphenyl)propanoic acid; cis-3-(Carboxy-ethyl)-3,5-cyclo-hexadiene-1,2-diol; trans-3-Hydroxycinnamate; cis-3-(3-Carboxyethenyl)-3,5-cyclohexadiene-1,2-diol; trans-2,3-Dihydroxycinnamate; 2-Hydroxy-6-ketononatrienedioate; 5-Carboxy-2-pentenoyl-CoA; (3S)-3-Hydroxyadipyl-CoA; Phenylglyoxylyl-CoA; 3-Oxo-5,6-dehydrosuberyl-CoA; 3-Oxo-5,6-dehydrosuberyl-CoA semialdehyde; 2-Oxepin-2(3H)-ylideneacetyl-CoA; 2-(1,2-Epoxy-1,2-dihydrophenyl)acetyl-CoA

Name of this pathway: Phenylalanine metabolism - Mixta theicola
KEGG pathway mthi00360
Class: Metabolism > Amino acid metabolism

Related pathways:
- Glycolysis / Gluconeogenesis; Citrate cycle (TCA cycle); Tyrosine metabolism; Benzoate degradation; Phenylalanine, tyrosine and tryptophan biosynthesis
